MapMan bin: cell wall degradation
Species: Eucalyptus grandis
Database: MapMan bin assignment (MapMan 3, Phytozome 201)
Identifier: 10.2.1012
Parent bin: cell wall > cellulose synthesis

Genes assigned to this bin (1):
- levoglucosan
